Cellular respiration > pyruvate oxidation > mitochondrial pyruvate dehydrogenase complex > component E1 heterodimer > subunit alpha
Zea mays, MapMan bin assignment (MapMan store resource 537)

Identifier: 2.2.1.1.1
Parent bin: Cellular respiration > pyruvate oxidation > mitochondrial pyruvate dehydrogenase complex > component E1 heterodimer

Genes assigned to this bin (3):
- LOC732791 (pyruvate dehydrogenase 1)
- LOC100283889 (pyruvate dehydrogenase E1 component alpha subunit)
- LOC100272256 (uncharacterized LOC100272256)
